Pentose phosphate pathway in Marinobacter psychrophilus

Class: Carbohydrate degradation. Proteins placed by automatic annotation (unreviewed entries).

Sub-pathway: D-ribose 5-phosphate from D-ribulose 5-phosphate (non-oxidative stage)
Step 1 of 1: ribose-5-phosphate isomerase (EC 5.3.1.6). Genes: rpiA (ABA45_16360, A0A0H4IFW7)
  aldehydo-D-ribose 5-phosphate = D-ribulose 5-phosphate [RHEA:14657]

Sub-pathway: D-glyceraldehyde 3-phosphate and beta-D-fructose 6-phosphate from D-ribose 5-phosphate and D-xylulose 5-phosphate (non-oxidative stage)
Step 2 of 3: transaldolase (EC 2.2.1.2). Genes: tal (ABA45_05535, A0A0H4HZ17)
  D-sedoheptulose 7-phosphate + D-glyceraldehyde 3-phosphate = D-erythrose 4-phosphate + beta-D-fructose 6-phosphate [RHEA:17053]

Sub-pathway: D-ribulose 5-phosphate from D-glucose 6-phosphate (oxidative stage)
Step 1 of 3: glucose-6-phosphate dehydrogenase (NADP(+)) (EC 1.1.1.49); glucose-6-phosphate dehydrogenase [NAD(P)(+)] (EC 1.1.1.363). Genes: zwf (ABA45_11415, A0A0H4I1W2)
  D-glucose 6-phosphate + NADP(+) = 6-phospho-D-glucono-1,5-lactone + NADPH + H(+) [RHEA:15841]
Step 2 of 3: 6-phosphogluconolactonase (EC 3.1.1.31). Genes: pgl (ABA45_11410, A0A0H4I594)
  6-phospho-D-glucono-1,5-lactone + H2O = 6-phospho-D-gluconate + H(+) [RHEA:12556]
